MapMan bin: Lipid metabolism > lipid A biosynthesis > UDP-3-O-(3-hydroxymyristoyl)glucosamine N-acyltransferase (LpxD)
Species: Selaginella moellendorffii
Database: MapMan bin assignment (PLAZA 5.0)
Identifier: 5.6.3
Parent bin: Lipid metabolism > lipid A biosynthesis

Genes assigned to this bin (2):
- SMO361G0013
- SMO004G0010
